Oxidative phosphorylation in Balaenoptera musculus

Class: Energy metabolism. Proteins placed by automatic annotation (unreviewed entries).

Member: cytochrome-c oxidase (EC 7.1.1.9). Genes: COX1 (A0A343VMH5), COI (A0A3G1DKI0)
  4 Fe(II)-[cytochrome c] + O2 + 8 H(+)(in) = 4 Fe(III)-[cytochrome c] + 2 H2O + 4 H(+)(out) [RHEA:11436]
Other members. Genes: LOC118880916 (A0A8B8V836), LOC118881225 (A0A8B8VAC1), LOC118881349 (A0A8B8VB08), LOC118883721 (A0A8B8VPC7), LOC118884154 (A0A8B8VRD0), LOC118886252 (A0A8B8W3D9), LOC118889263 (A0A8B8WIH5), LOC118890607 (A0A8B8WQJ5), LOC118890415 (A0A8B8WT23), LOC118891901 (A0A8B8WWK8), LOC118891116 (A0A8B8WXK5), LOC118894139 (A0A8B8X8I8), LOC118895908 (A0A8B8XIP2), LOC118901844 (A0A8B8YG96), LOC118893513 (A0A8C0C2W0), LOC118880308 (A0A8C0D120), LOC118900240 (A0A8C0D1D2), LOC118885168 (A0A8C0DP05), LOC118889202 (A0A8C0DZ42), LOC118896060 (A0A8C0HV60)
